Pathway: Nicotinate and nicotinamide metabolism - Pseudescherichia vulneris
KEGG pathway pvj00760
Organism: Pseudescherichia vulneris (Prokaryotes > Bacteria > Enterobacteria > Pseudescherichia)
Projected from a reference pathway through KEGG orthologs, so not all of it need apply to this organism.
Only part of this genome's gene assignments is listed here.
Class: Metabolism > Metabolism of cofactors and vitamins

NAD biosynthesis, aspartate => quinolinate => NAD (module M00115, complete in this genome)
1) L-Aspartate => Iminoaspartate. L-Aspartate + Oxygen <=> Iminoaspartate + Hydrogen peroxide (R00481, EC 1.4.3.16). Catalysed by L-aspartate oxidase: nadB (LMA04_17355).
2) Iminoaspartate => Quinolinate. Quinolinate + 2 H2O + Orthophosphate <=> Iminoaspartate + Glycerone phosphate (R04292, EC 2.5.1.72). Catalysed by quinolinate synthase: nadA (LMA04_05940).
3) Quinolinate => Nicotinate D-ribonucleotide. Nicotinate D-ribonucleotide + Diphosphate + CO2 <=> Quinolinate + 5-Phospho-alpha-D-ribose 1-diphosphate (R03348, EC 2.4.2.19). Catalysed by nicotinate-nucleotide pyrophosphorylase (carboxylating): nadC (LMA04_08525).
4) Nicotinate D-ribonucleotide <=> Deamino-NAD+. ATP + Nicotinate D-ribonucleotide <=> Diphosphate + Deamino-NAD+ (R03005, EC 2.7.7.1, 2.7.7.18). Catalysed by nicotinate-nucleotide adenylyltransferase: nadD (LMA04_06395); HTH-type transcriptional regulator, transcriptional repressor of NAD biosynthesis genes: nadR (LMA04_13920).
5) Deamino-NAD+ => NAD+. ATP + Deamino-NAD+ + Ammonia <=> AMP + Diphosphate + NAD+ (R00189, EC 6.3.1.5). Catalysed by NAD+ synthase: nadE (LMA04_03725).

Further reactions
- Succinate semialdehyde => Succinate. Succinate semialdehyde + NAD+ + H2O <=> Succinate + NADH + H+ (R00713, EC 1.2.1.16, 1.2.1.24). Catalysed by succinate-semialdehyde dehydrogenase / glutarate-semialdehyde dehydrogenase: LMA04_10265, LMA04_15180; succinate-semialdehyde dehydrogenase: sad (LMA04_02740).
- Succinate semialdehyde => Succinate. Succinate semialdehyde + NADP+ + H2O <=> Succinate + NADPH + H+ (R00714, EC 1.2.1.16, 1.2.1.79). Catalysed by succinate-semialdehyde dehydrogenase / glutarate-semialdehyde dehydrogenase: LMA04_10265, LMA04_15180; succinate-semialdehyde dehydrogenase: sad.
- Nicotinate D-ribonucleotide <=> Nicotinate. Nicotinate D-ribonucleotide + Diphosphate + ADP + Orthophosphate <=> Nicotinate + 5-Phospho-alpha-D-ribose 1-diphosphate + ATP + H2O + H+ (R01724, EC 6.3.4.21). Catalysed by nicotinate phosphoribosyltransferase: pncB (LMA04_04985).
- Nicotinate D-ribonucleotide => Nicotinate D-ribonucleoside. Nicotinate D-ribonucleotide + H2O <=> Nicotinate D-ribonucleoside + Orthophosphate (R03346, EC 3.1.3.5). Catalysed by 5'/3'-nucleotidase: surE (LMA04_16565); 5'-nucleotidase / UDP-sugar diphosphatase: ushA (LMA04_07155).
- Nicotinate D-ribonucleoside <=> Nicotinate. Nicotinate D-ribonucleoside + Orthophosphate <=> Nicotinate + alpha-D-Ribose 1-phosphate + H+ (R02295, EC 2.4.2.1). Catalysed by purine-nucleoside phosphorylase: deoD (LMA04_15410).
- Deamino-NAD+ => Nicotinate D-ribonucleotide. Deamino-NAD+ + H2O <=> AMP + Nicotinate D-ribonucleotide (R03004, EC 3.6.1.22, 3.6.1.9). Catalysed by NAD+ diphosphatase: nudC (LMA04_13640); nucleoside triphosphate diphosphatase: mazG (LMA04_16465).
- Nicotinamide => Nicotinate. Nicotinamide + H2O <=> Nicotinate + Ammonia (R01268, EC 3.5.1.19). Catalysed by nicotinamidase/pyrazinamidase: pncA (LMA04_03810).
- NAD+ => Nicotinamide D-ribonucleotide. NAD+ + H2O <=> AMP + Nicotinamide D-ribonucleotide (R00103, EC 3.6.1.22, 3.6.1.9). Catalysed by NAD+ diphosphatase: nudC; nucleoside triphosphate diphosphatase: mazG.
- Nicotinamide D-ribonucleotide <=> NAD+. ATP + Nicotinamide D-ribonucleotide <=> Diphosphate + NAD+ (R00137, EC 2.7.7.1, 2.7.7.18). Catalysed by nicotinate-nucleotide adenylyltransferase: nadD; HTH-type transcriptional regulator, transcriptional repressor of NAD biosynthesis genes: nadR.
- NAD+ => NADP+. ATP + NAD+ <=> ADP + NADP+ (R00104, EC 2.7.1.23). Catalysed by NAD+ kinase: nadK (LMA04_17160).
- NAD+ <=> NADP+. NADPH + NAD+ <=> NADP+ + NADH (R00112, EC 1.6.1.1). Catalysed by NAD(P) transhydrogenase: sthA (LMA04_12995).
- NAD+ => Nicotinamide. NAD+ + Histone N6-acetyl-L-lysine + H2O <=> Nicotinamide + Histone-L-lysine + O-Acetyl-ADP-ribose + H+ (R10633, EC 2.3.1.286). Catalysed by NAD-dependent protein deacetylase/lipoamidase: cobB (LMA04_04055).
- NAD+ => Nicotinamide. NAD+ + Protein N6-acetyl-L-lysine + H2O <=> Nicotinamide + Protein lysine + O-Acetyl-ADP-ribose + H+ (R10634, EC 2.3.1.286). Catalysed by NAD-dependent protein deacetylase/lipoamidase: cobB.
- NAD+ <=> NADP+. NADPH + NAD+ + H+ <=> NADP+ + NADH + H+ (R13176, EC 7.1.1.1). Catalysed by proton-translocating NAD(P)+ transhydrogenase subunit alpha: pntA (LMA04_03010); proton-translocating NAD(P)+ transhydrogenase subunit beta: pntB (LMA04_03005).
- Nicotinamide D-ribonucleotide => Nicotinate D-ribonucleotide. Nicotinamide D-ribonucleotide + H2O <=> Nicotinate D-ribonucleotide + Ammonia (R02322, EC 3.5.1.42). Catalysed by nicotinamide-nucleotide amidase: pncC (LMA04_16855).
- Nicotinamide D-ribonucleotide => Nicotinamide-beta-riboside. Nicotinamide D-ribonucleotide + H2O <=> Nicotinamide-beta-riboside + Orthophosphate (R02323, EC 3.1.3.5). Catalysed by 5'/3'-nucleotidase: surE; 5'-nucleotidase / UDP-sugar diphosphatase: ushA.
- Nicotinamide-beta-riboside <=> Nicotinamide. Nicotinamide-beta-riboside + Orthophosphate <=> Nicotinamide + alpha-D-Ribose 1-phosphate (R02294, EC 2.4.2.1). Catalysed by purine-nucleoside phosphorylase: deoD.
- Nicotinamide-beta-riboside => Nicotinamide D-ribonucleotide. ATP + Nicotinamide-beta-riboside <=> ADP + Nicotinamide D-ribonucleotide (R02324, EC 2.7.1.22). Catalysed by HTH-type transcriptional regulator, transcriptional repressor of NAD biosynthesis genes: nadR.

Modules complete in this genome
- NAD biosynthesis, aspartate => quinolinate => NAD (M00115)
